MapMan bin: Carbohydrate metabolism > starch metabolism > degradation > hydrolysis and phosphorolysis > plastidial glucanotransferase (DPE1)
Species: Oryza sativa ssp. japonica
Database: MapMan bin assignment (PLAZA 5.0)
Identifier: 3.2.3.3.3
Parent bin: Carbohydrate metabolism > starch metabolism > degradation > hydrolysis and phosphorolysis

Genes assigned to this bin (1):
- LOC4343975 (4-alpha-glucanotransferase DPE1, chloroplastic/amyloplastic-like)
